A KEGG organism pathway
Organism: Natrinema versiforme (Prokaryotes > Archaea > Methanobacteriota > Natrinema)
Genes are placed on KEGG's reference pathway by orthology. The organism may not use every step.

Reaction sequence 1:
1. Pimeloyl-[acyl-carrier protein] => 8-Amino-7-oxononanoate. Pimeloyl-[acyl-carrier protein] + L-Alanine <=> 8-Amino-7-oxononanoate + Acyl-carrier protein + CO2 (R10124, EC 2.3.1.47). Catalysed by 8-amino-7-oxononanoate synthase: FEJ81_07985.
2. New starting compound: Pimeloyl-CoA => 8-Amino-7-oxononanoate. Pimeloyl-CoA + L-Alanine <=> 8-Amino-7-oxononanoate + CoA + CO2 (R03210, EC 2.3.1.47). Catalysed by 8-amino-7-oxononanoate synthase: FEJ81_07985.
3. 8-Amino-7-oxononanoate => 8-Amino-7-(carboxyamino)nonanoate. 8-Amino-7-oxononanoate + Protein lysine + CO2 <=> 8-Amino-7-(carboxyamino)nonanoate + [Protein]-(S)-2-amino-6-oxohexanoate (R12935, EC 2.6.1.121). Catalysed by 8-amino-7-oxononanoate carboxylating dehydrogenase: FEJ81_07980.
4. 8-Amino-7-(carboxyamino)nonanoate => Dethiobiotin. 8-Amino-7-(carboxyamino)nonanoate + ATP <=> Dethiobiotin + ADP + Orthophosphate (R12934, EC 6.3.3.3). Catalysed by dethiobiotin synthetase: bioD (FEJ81_07990).
5. Dethiobiotin => Biotin. Dethiobiotin + Sulfur donor + 2 S-Adenosyl-L-methionine + 2 e- + 2 H+ <=> Biotin + 2 L-Methionine + 2 5'-Deoxyadenosine (R01078, EC 2.8.1.6). Catalysed by biotin synthase: bioB (FEJ81_07975).

Further reactions:
3-Ketoglutaryl-[acp] methyl ester => 3-Hydroxyglutaryl-[acp] methyl ester. 3-Ketoglutaryl-[acp] methyl ester + NADPH + H+ <=> 3-Hydroxyglutaryl-[acp] methyl ester + NADP+ (R10116, EC 1.1.1.100). Catalysed by 3-oxoacyl-[acyl-carrier protein] reductase: FEJ81_02045, FEJ81_03570, FEJ81_06585, FEJ81_09075, FEJ81_12495, FEJ81_16955.
3-Ketopimeloyl-[acp] methyl ester => 3-Hydroxypimeloyl-[acp] methyl ester. 3-Ketopimeloyl-[acp] methyl ester + NADPH + H+ <=> 3-Hydroxypimeloyl-[acp] methyl ester + NADP+ (R10120, EC 1.1.1.100). Catalysed by 3-oxoacyl-[acyl-carrier protein] reductase: FEJ81_02045, FEJ81_03570, FEJ81_06585, FEJ81_09075, FEJ81_12495, FEJ81_16955.
7,8-Diaminononanoate => Dethiobiotin. ATP + 7,8-Diaminononanoate + CO2 <=> ADP + Orthophosphate + Dethiobiotin (R03182, EC 6.3.3.3). Catalysed by dethiobiotin synthetase: bioD.
Biotin => Biotinyl-5'-AMP. ATP + Biotin <=> Diphosphate + Biotinyl-5'-AMP (R01074, EC 6.3.4.15). Catalysed by BirA family transcriptional regulator, biotin operon repressor / biotin---[acetyl-CoA-carboxylase] ligase: FEJ81_04940.
Biotinyl-5'-AMP => Holo-[carboxylase]. Biotinyl-5'-AMP + Apo-[carboxylase] <=> AMP + Holo-[carboxylase] (R05145, EC 6.3.4.15). Catalysed by BirA family transcriptional regulator, biotin operon repressor / biotin---[acetyl-CoA-carboxylase] ligase: FEJ81_04940.

This pathway is Biotin metabolism - Natrinema versiforme.
KEGG pathway nvr00780
Class: Metabolism > Metabolism of cofactors and vitamins

Modules complete in this genome:
Biotin biosynthesis, BioU pathway, pimeloyl-ACP/CoA => biotin (M00950)
